L-lysine biosynthesis via AAA pathway in Petasospora fabianii

Class: Amino-acid biosynthesis. Proteins placed by automatic annotation (unreviewed entries).

Sub-pathway: L-alpha-aminoadipate from 2-oxoglutarate
Step 3 of 5: homoaconitate hydratase (EC 4.2.1.36). Genes: BON22_1065 (A0A1V2LBU3)
  (2R,3S)-homoisocitrate = cis-homoaconitate + H2O [RHEA:15485]

Sub-pathway: L-lysine from L-alpha-aminoadipate (fungal route)
Step 1 of 3: L-aminoadipate-semialdehyde dehydrogenase (EC 1.2.1.31); L-2-aminoadipate reductase (EC 1.2.1.95). Genes: BON22_0114 (A0A1V2LCG3)
  (S)-2-amino-6-oxohexanoate + NAD(+) + H2O = L-2-aminoadipate + NADH + 2 H(+) [RHEA:12308]
  (S)-2-amino-6-oxohexanoate + NADP(+) + H2O = L-2-aminoadipate + NADPH + 2 H(+) [RHEA:12304]
  (S)-2-amino-6-oxohexanoate + AMP + diphosphate + NADP(+) = L-2-aminoadipate + NADPH + ATP + H(+) [RHEA:46936]
Step 3 of 3: saccharopine dehydrogenase (NAD(+), L-lysine-forming) (EC 1.5.1.7). Genes: BON22_5391 (A0A061B0Y6)
  L-saccharopine + NAD(+) + H2O = L-lysine + 2-oxoglutarate + NADH + H(+) [RHEA:12440]
